One subsystem of Path2Models BMID000000141709, a genome-scale metabolic model of Brucella abortus (strain 2308): 15 reactions and 10 genes.
The model assigns no subsystems; reactions are grouped by the KEGG pathway of their KEGG reaction, so a group may be only a fragment of its pathway. Arrows are two-way because the pipeline did not curate directions.

- H2O + 2-Naphthoyl-CoA <=> 2 H(+) + CoA + 2-naphthoate in the intracellular. R07881 (EC 2.8.3.-), encoded by BAB2_1036.
- H2O + 2-naphthaldehyde + NAD(+) <=> H(+) + H(+) + NADH(2-) + 2-naphthoate in the intracellular. R06928 (EC 1.2.1.-), encoded by BAB1_2045.
- 2 H(+) + NADH(2-) + salicylate + dioxygen <=> CO(2) + catechol + H2O + NAD(+) in the intracellular. salicylate,NADH:oxygen oxidoreductase (1-hydroxylating, decarboxylating) (EC 1.14.13.1), encoded by BAB1_0770 or MetaCyc_GJOQ_781_MONOMER.
- H(+) + H(+) + NADH(2-) + dioxygen + 3-methylsalicylate <=> 3-methylcatechol + CO(2) + H2O + NAD(+) in the intracellular. salicylate,NADH:oxygen oxidoreductase (1-hydroxylating,decarboxylating) (EC 1.14.13.1), encoded by BAB1_0770.
- H(+) + H(+) + NADH(2-) + dioxygen + 4-Hydroxymethylsalicylate <=> 4-Hydroxymethylcatechol + CO(2) + H2O + NAD(+) in the intracellular. salicylate,NADH:oxygen oxidoreductase (1-hydroxylating,decarboxylating) (EC 1.14.13.1), encoded by BAB1_0770.
- 2 H(+) + NADH(2-) + dioxygen + 4-methylsalicylate <=> CO(2) + H2O + NAD(+) + 4-methylcatechol in the intracellular. salicylate,NADH:oxygen oxidoreductase (1-hydroxylating,decarboxylating) (EC 1.14.13.1), encoded by BAB1_0770 or MetaCyc_GJOQ_781_MONOMER.
- H2O + 3-methylsalicylaldehyde + NAD(+) <=> H(+) + H(+) + NADH(2-) + 3-methylsalicylate in the intracellular. R06914 (EC 1.2.1.-), encoded by BAB1_2045.
- H2O + (1-naphthyl)methanol + NAD(+) <=> H(+) + NADH(2-) + dioxygen + 1-methylnaphthalene in the intracellular. R06916 (EC 1.14.13.-), encoded by BAB1_1090.
- H(+) + NADH(2-) + 1-naphthaldehyde <=> (1-naphthyl)methanol + NAD(+) in the intracellular. 1-hydroxymethylnaphthalene:NAD+ oxidoreductase (EC 1.1.1.1), encoded by BAB1_0128 or BAB1_0204 or BAB1_0871 or BAB2_0506 or BAB2_0821.
- H2O + (2-naphthyl)methanol + NAD(+) <=> H(+) + NADH(2-) + dioxygen + 2-methylnaphthalene in the intracellular. R06926 (EC 1.14.13.-), encoded by BAB1_1090.
- H(+) + NADH(2-) + 2-naphthaldehyde <=> (2-naphthyl)methanol + NAD(+) in the intracellular. (2-naphthyl)methanol:NAD+ oxidoreductase (EC 1.1.1.1, 1.1.1.90), encoded by BAB1_0128 or BAB1_0204 or BAB1_0871 or BAB2_0506 or BAB2_0821.
- H2O + 4-hydroxymethylsalicylaldehyde + NAD(+) <=> H(+) + H(+) + NADH(2-) + 4-Hydroxymethylsalicylate in the intracellular. R06935 (EC 1.2.1.-), encoded by BAB1_2045.
- H2O + 1-naphthaldehyde + NAD(+) <=> H(+) + H(+) + NADH(2-) + 1-naphthoate in the intracellular. R06918 (EC 1.2.1.-), encoded by BAB1_2045.
- H2O + NAD(+) + 2,5-dihydroxybenzoate <=> H(+) + NADH(2-) + salicylate + dioxygen in the intracellular. R07709 (EC 1.14.13.-), encoded by BAB1_1090.
- H2O + NADP(+) + 2,5-dihydroxybenzoate <=> H(+) + salicylate + dioxygen + NADPH in the intracellular. salicylate,NADPH:oxygen oxidoreductase (5-hydroxylating) (EC 1.14.13.-), encoded by BAB1_1090.

Genes: BAB1_0770, MetaCyc_GJOQ_781_MONOMER, BAB2_1036, BAB1_2045, BAB1_1090, BAB1_0128, BAB1_0204, BAB1_0871, BAB2_0506, BAB2_0821

Subsystem: Naphthalene degradation